Isopentenyl diphosphate biosynthesis via DXP pathway in Lonepinella koalarum

Class: Isoprenoid biosynthesis. Proteins placed by automatic annotation (unreviewed entries).

Sub-pathway: isopentenyl diphosphate from 1-deoxy-D-xylulose 5-phosphate
Step 1 of 6: 1-deoxy-D-xylulose-5-phosphate reductoisomerase (EC 1.1.1.267). Genes: dxr (EV692_1037, A0A4R1L0L3)
  2-C-methyl-D-erythritol 4-phosphate + NADP(+) = 1-deoxy-D-xylulose 5-phosphate + NADPH + H(+) [RHEA:13717]
Step 2 of 6: 2-C-methyl-D-erythritol 4-phosphate cytidylyltransferase (EC 2.7.7.60). Genes: ispD (EV692_2143, A0A4R1KRA3)
  2-C-methyl-D-erythritol 4-phosphate + CTP + H(+) = 4-CDP-2-C-methyl-D-erythritol + diphosphate [RHEA:13429]
Step 3 of 6: 4-(cytidine 5'-diphospho)-2-C-methyl-D-erythritol kinase (EC 2.7.1.148). Genes: ispE (EV692_1736, A0A4R1KUT1)
  4-CDP-2-C-methyl-D-erythritol + ATP = 4-CDP-2-C-methyl-D-erythritol 2-phosphate + ADP + H(+) [RHEA:18437]
Step 4 of 6: 2-C-methyl-D-erythritol 2,4-cyclodiphosphate synthase (EC 4.6.1.12). Genes: ispF (EV692_2144, A0A4V2PTM3)
  4-CDP-2-C-methyl-D-erythritol 2-phosphate = 2-C-methyl-D-erythritol 2,4-cyclic diphosphate + CMP [RHEA:23864]
Step 5 of 6: (E)-4-hydroxy-3-methylbut-2-enyl-diphosphate synthase (flavodoxin) (EC 1.17.7.3). Genes: ispG (EV692_2364, A0A4R1KMH2)
  (2E)-4-hydroxy-3-methylbut-2-enyl diphosphate + oxidized [flavodoxin] + H2O + 2 H(+) = 2-C-methyl-D-erythritol 2,4-cyclic diphosphate + reduced [flavodoxin] [RHEA:43604]
Step 6 of 6: 4-hydroxy-3-methylbut-2-enyl diphosphate reductase (EC 1.17.7.4). Genes: ispH (EV692_1470, A0A4V2PU91)
  isopentenyl diphosphate + 2 oxidized [2Fe-2S]-[ferredoxin] + H2O = (2E)-4-hydroxy-3-methylbut-2-enyl diphosphate + 2 reduced [2Fe-2S]-[ferredoxin] + 2 H(+) [RHEA:24488]
  dimethylallyl diphosphate + 2 oxidized [2Fe-2S]-[ferredoxin] + H2O = (2E)-4-hydroxy-3-methylbut-2-enyl diphosphate + 2 reduced [2Fe-2S]-[ferredoxin] + 2 H(+) [RHEA:24825]
